Organism: Aquilegia oxysepala
Source: MapMan bin assignment (PLAZA 5.0)

Genes assigned to this bin (2):
- Aqoxy7G00134
- Aqoxy5G04175

MapMan bin: Photosynthesis > photophosphorylation > linear electron flow > ferredoxin-NADP reductase (FNR) activity > FNR membrane-tethering > FNR-recruitment protein (TROL)
Identifier: 1.1.5.2.2.1
Parent bin: Photosynthesis > photophosphorylation > linear electron flow > ferredoxin-NADP reductase (FNR) activity > FNR membrane-tethering
